# Terpenoid backbone biosynthesis - Geobacillus lituanicus
KEGG pathway gli00900
Organism: Geobacillus lituanicus (Prokaryotes > Bacteria > Bacilli > Geobacillus)
Projected from a reference pathway through KEGG orthologs, so not all of it need apply to this organism.
Class: Metabolism > Metabolism of terpenoids and polyketides

## C5 isoprenoid biosynthesis, non-mevalonate pathway (module M00096, partly present)
1) D-Glyceraldehyde 3-phosphate + Pyruvate <=> 1-Deoxy-D-xylulose 5-phosphate. Pyruvate + D-Glyceraldehyde 3-phosphate <=> 1-Deoxy-D-xylulose 5-phosphate + CO2 (R05636, EC 2.2.1.7). Catalysed by 1-deoxy-D-xylulose-5-phosphate synthase: GLN3_04870.
2) 1-Deoxy-D-xylulose 5-phosphate => 2-C-Methyl-D-erythritol 4-phosphate. 2-C-Methyl-D-erythritol 4-phosphate + NADP+ <=> 1-Deoxy-D-xylulose 5-phosphate + NADPH + H+ (R05688, EC 1.1.1.267). Catalysed by 1-deoxy-D-xylulose-5-phosphate reductoisomerase: GLN3_16550.
3) 2-C-Methyl-D-erythritol 4-phosphate => 4-(Cytidine 5'-diphospho)-2-C-methyl-D-erythritol. 2-C-Methyl-D-erythritol 4-phosphate + CTP <=> 4-(Cytidine 5'-diphospho)-2-C-methyl-D-erythritol + Diphosphate (R05633, EC 2.7.7.60). Catalysed by 2-C-methyl-D-erythritol 4-phosphate cytidylyltransferase: GLN3_10750.
4) 4-(Cytidine 5'-diphospho)-2-C-methyl-D-erythritol => 2-Phospho-4-(cytidine 5'-diphospho)-2-C-methyl-D-erythritol. 4-(Cytidine 5'-diphospho)-2-C-methyl-D-erythritol + ATP <=> 2-Phospho-4-(cytidine 5'-diphospho)-2-C-methyl-D-erythritol + ADP (R05634, EC 2.7.1.148). Catalysed by 4-diphosphocytidyl-2-C-methyl-D-erythritol kinase: GLN3_10425.
5) 2-Phospho-4-(cytidine 5'-diphospho)-2-C-methyl-D-erythritol => 2-C-Methyl-D-erythritol 2,4-cyclodiphosphate. 2-Phospho-4-(cytidine 5'-diphospho)-2-C-methyl-D-erythritol <=> 2-C-Methyl-D-erythritol 2,4-cyclodiphosphate + CMP (R05637, EC 4.6.1.12). Catalysed by 2-C-methyl-D-erythritol 2,4-cyclodiphosphate synthase: GLN3_10755.
6) 2-C-Methyl-D-erythritol 2,4-cyclodiphosphate => 1-Hydroxy-2-methyl-2-butenyl 4-diphosphate. 2-C-Methyl-D-erythritol 2,4-cyclodiphosphate + 2 Reduced ferredoxin <=> 1-Hydroxy-2-methyl-2-butenyl 4-diphosphate + H2O + 2 Oxidized ferredoxin (R08689, EC 1.17.7.1). Catalysed by (E)-4-hydroxy-3-methylbut-2-enyl-diphosphate synthase: GLN3_05230. Alternatively: 1-Hydroxy-2-methyl-2-butenyl 4-diphosphate + H2O + Oxidized flavodoxin <=> 2-C-Methyl-D-erythritol 2,4-cyclodiphosphate + Reduced flavodoxin (R10859, EC 1.17.7.3). Catalysed by (E)-4-hydroxy-3-methylbut-2-enyl-diphosphate synthase: GLN3_05230.
7) 1-Hydroxy-2-methyl-2-butenyl 4-diphosphate => Isopentenyl diphosphate. 1-Hydroxy-2-methyl-2-butenyl 4-diphosphate + 2 Reduced ferredoxin + 2 H+ <=> Isopentenyl diphosphate + 2 Oxidized ferredoxin + H2O (R05884, EC 1.17.7.4). Catalysed by 4-hydroxy-3-methylbut-2-en-1-yl diphosphate reductase: GLN3_05285.
8) Isopentenyl diphosphate <=> Dimethylallyl diphosphate. Reaction R01123. No gene is listed for this step.

## C10-C20 isoprenoid biosynthesis, bacteria (module M00364, partly present)
1) Dimethylallyl diphosphate + Isopentenyl diphosphate => Geranyl diphosphate. Dimethylallyl diphosphate + Isopentenyl diphosphate <=> Diphosphate + Geranyl diphosphate (R01658, EC 2.5.1.1). Catalysed by geranylgeranyl diphosphate synthase, type II: GLN3_04875.
2) Geranyl diphosphate + Isopentenyl diphosphate => trans,trans-Farnesyl diphosphate. Geranyl diphosphate + Isopentenyl diphosphate <=> Diphosphate + trans,trans-Farnesyl diphosphate (R02003, EC 2.5.1.10). Catalysed by geranylgeranyl diphosphate synthase, type II: GLN3_04875.
3) trans,trans-Farnesyl diphosphate + Isopentenyl diphosphate => Geranylgeranyl diphosphate. trans,trans-Farnesyl diphosphate + Isopentenyl diphosphate <=> Diphosphate + Geranylgeranyl diphosphate (R02061, EC 2.5.1.29). Catalysed by geranylgeranyl diphosphate synthase, type II: GLN3_04875.

## Further reactions
* Acetyl-CoA <=> Acetoacetyl-CoA. 2 Acetyl-CoA <=> CoA + Acetoacetyl-CoA (R00238, EC 2.3.1.9). Catalysed by acetyl-CoA C-acetyltransferase: GLN3_01620, GLN3_09700.
* 1-Hydroxy-2-methyl-2-butenyl 4-diphosphate => Dimethylallyl diphosphate. Dimethylallyl diphosphate + 2 Oxidized ferredoxin + H2O <=> 1-Hydroxy-2-methyl-2-butenyl 4-diphosphate + 2 Reduced ferredoxin + 2 H+ (R08210, EC 1.17.7.4). Catalysed by 4-hydroxy-3-methylbut-2-en-1-yl diphosphate reductase: GLN3_05285.
* trans,trans-Farnesyl diphosphate => di-trans,poly-cis-Undecaprenyl diphosphate. trans,trans-Farnesyl diphosphate + 8 Isopentenyl diphosphate <=> di-trans,poly-cis-Undecaprenyl diphosphate + 8 Diphosphate (R06447, EC 2.5.1.31). Catalysed by undecaprenyl diphosphate synthase: GLN3_16540.
* trans,trans-Farnesyl diphosphate => all-trans-Heptaprenyl diphosphate. trans,trans-Farnesyl diphosphate + 4 Isopentenyl diphosphate <=> all-trans-Heptaprenyl diphosphate + 4 Diphosphate (R09247, EC 2.5.1.30). Catalysed by heptaprenyl diphosphate synthase component 1: GLN3_03985; heptaprenyl diphosphate synthase component 2: GLN3_03975.
